A KEGG organism pathway
Organism: Aspergillus clavatus (Eukaryotes > Fungi > Ascomycetes > Eurotiomycetes)
The steps and any description are KEGG's general ones. This genome's genes are matched to them by orthology.

## Interactions and regulation (reference wiring, genes placed by orthology)
  ACLA_047400 [RAB5B] binds ACLA_011860 [PIK3C3].
  The complex of ACLA_014850 [DYNC1H]/ACLA_057830 [DYNC1I]/ACLA_012020 [DYNC1LI] + ACLA_015150 [RAB7A] binds the complex of ACLA_031860 [TUBA]/ACLA_072490 [TUBA] + ACLA_024600 [TUBB]/ACLA_046030 [TUBB].
  ACLA_031860 [TUBA]/ACLA_072490 [TUBA] binds ACLA_024600 [TUBB]/ACLA_046030 [TUBB].

## Genes
  ACLA_096480: protein transport protein sec22 [K08517]
  ACLA_047400: RAB GTPase Ypt5, putative [K07888]
  ACLA_011860: phosphoinositide 3-kinase, putative [K00914; EC 2.7.1.137]
  ACLA_089930: vacuolar sorting-associated protein (Vps27), putative [K12182]
  ACLA_002890: ATP synthase alpha subunit vacuolar [K02145; EC 7.1.2.2]
  ACLA_072040: V-type ATPase,
  ACLA_024700: vacuolar ATP synthase subunit c [K02148]
  ACLA_014950: vacuolar ATP synthase subunit D, putative [K02149]
  ACLA_098450: ATP synthase subunit E, putative [K02150]
  ACLA_070290: V-type ATPase F subunit, putative [K02151]
  ACLA_065490: hypothetical protein [K02152]
  ACLA_050390: vacuolar ATPase 98 kDa subunit, putative [K02154]
  ACLA_041090: vacuolar ATP synthase subunit d, putative [K02146]
  ACLA_024840: Vacuolar ATP synthase subunit H, putative [K02144]
  ACLA_011970: vacuolar ATPase proteolipid subunit c, putative [K02155]
  ACLA_040240: vacuolar ATP synthase 16 kDa proteolipid subunit, putative [K02155]
  ACLA_074500: V-ATPase proteolipid subunit Ppa1, putative [K03661]
  ACLA_015150: Rab small monomeric GTPase Rab7, putative [K07897; EC 3.6.5.2]
  ACLA_014850: dynein heavy chain [K10413]
  ACLA_057830: dynein intermediate chain, putative [K10415]
  ACLA_012020: dynein light intermediate chain [K10416]
  ACLA_031860: tubulin alpha-1 subunit [K07374]
  ACLA_072490: tubulin subunit [K07374]
  ACLA_024600: tubulin beta chain [K07375]
  ACLA_046030: tubulin beta chain [K07375]
  ACLA_081620: 1-phosphatidylinositol-3-phosphate 5-kinase (Fab1), putative [K00921; EC 2.7.1.150]
  ACLA_028870: vacuolar sorting receptor (Mrl1), putative [K10089]
  ACLA_012390: protein transport protein Sec61 alpha subunit, putative [K10956]
  ACLA_029760: translocon protein Sec61beta, putative [K09481]
  ACLA_034860: protein translocase, putative [K07342]
  ACLA_051820: calnexin [K08054]
  ACLA_034260: Rho GTPase Rac, putative [K04392]

The pathway described above: Phagosome - Aspergillus clavatus
KEGG pathway act04145
Class: Cellular Processes > Transport and catabolism
